Organism: Beta vulgaris subsp. vulgaris
Source: MapMan bin assignment (MapMan store resource 534)

Core modules (12):
bv6_131950_xcgm, bv1_000020_uojq, bv9_217630_phgw, bv3_070460_zwsm, bv1_013930_orzr, bv5_110370_kfpr, bv_004360_sgtg, bv5_124700_pjux, bv1_004420_zgfa, bv2_041910_qwey, bv_001540_qopd, bv1_001320_dpig

BAF-type modules (7):
bv1_023270_kmfz, bv3_049440_necq, bv4_089110_ypgz, bv4_095740_fdse, bv8_201340_erhu, bv9_215560_zqao, bv_000760_hpan

Plant-specific components (7):
bv2_043470_mpia, bv5_104420_piyx, bv7_167480_hucm, bv8_183000_wsix, bv8_188410_auwu, bv8_195540_xqtd, bv_002780_pjrk

MapMan bin: Chromatin organisation > nucleosome remodeling > SWI/SNF chromatin remodeling complexes
Identifier: 12.4.1
Parent bin: Chromatin organisation > nucleosome remodeling
Child terms with annotated genes: Chromatin organisation > nucleosome remodeling > SWI/SNF chromatin remodeling complexes > core modules (12); Chromatin organisation > nucleosome remodeling > SWI/SNF chromatin remodeling complexes > BAF-type modules (7); Chromatin organisation > nucleosome remodeling > SWI/SNF chromatin remodeling complexes > plant-specific components (7)
